Carbohydrate-active enzymes of one genome, by CAZy family (locus or protein name [GenBank protein]).
Glycoside Hydrolases (GH) in 24 proteins; GlycosylTransferases (GT) in 28 proteins; Carbohydrate Esterases (CE) in 3 proteins; Carbohydrate-Binding Modules (CBM) in 2 proteins

GH1 (1): SMB554_15685 [ASJ60502.1]
GH2 (1): SMB554_10770 [ASJ59629.1]
GH3 (1): SMB554_08290 [ASJ59199.1]
GH4 (3): SMB554_31860 [ASJ63549.1]; SMB554_33235 [ASJ63791.1]; SMB554_33210 [ASJ63787.1]
GH13 (2): SMB554_03515 [ASJ58334.1]; SMB554_32845 [ASJ63720.1]
GH16 (2): SMB554_30825 [ASJ63374.1]; SMB554_30700 [ASJ63353.1]
GH23 (1): SMB554_05460 [ASJ58675.1]
GH24 (2): SMB554_07235 [ASJ59004.1]; SMB554_09260 [ASJ59367.1]
GH25 (1): SMB554_12220 [ASJ59885.1]
GH26 (1): SMB554_27590 [ASJ62830.1]
GH43+CBM91 (1): SMB554_10720 [ASJ61027.1]
GH51 (1): SMB554_30660 [ASJ63346.1]
GH103 (2): SMB554_17745 [ASJ60866.1]; SMB554_12225 [ASJ59886.1]
GH144 (1): SMB554_12665 [ASJ59968.1]
GH154 (1): SMB554_28040 [ASJ62903.1]
GH172 (1): SMB554_26470 [ASJ62632.1]
GH176 (1): SMB554_25900 [ASJ62527.1]
GHnc (1): SMB554_12835 [ASJ59994.1]
GT1 (2): SMB554_29270 [ASJ63846.1]; SMB554_29260 [ASJ63091.1]
GT2 (6): SMB554_05365 [ASJ58657.1]; SMB554_30840 [ASJ63377.1]; SMB554_30780 [ASJ63365.1]; SMB554_29855 [ASJ63199.1]; SMB554_27260 [ASJ62773.1]; SMB554_32070 [ASJ63587.1]
GT4 (9): SMB554_29155 (fragment) [ASJ63072.1]; SMB554_25905 [ASJ62528.1]; SMB554_28495 [ASJ62962.1]; SMB554_29265 [ASJ63092.1]; SMB554_06345 [ASJ58838.1]; SMB554_08545 [ASJ59242.1]; SMB554_29830 [ASJ63194.1]; SMB554_06360 [ASJ58841.1]; SMB554_29195 [ASJ63844.1]
GT19 (1): SMB554_08195 [ASJ59181.1]
GT20 (1): SMB554_18600 [ASJ61268.1]
GT30 (1): SMB554_04120 [ASJ58438.1]
GT51 (3): SMB554_29420 [ASJ63120.1]; SMB554_17505 [ASJ60822.1]; SMB554_00940 [ASJ57875.1]
GT73 (1): SMB554_28375 [ASJ62939.1]
GT119 (1): SMB554_12120 [ASJ59867.1]
GTnc (3): SMB554_04290 [ASJ58469.1]; SMB554_30830 [ASJ63375.1]; SMB554_29835 [ASJ63195.1]
CE4 (2): SMB554_29355 [ASJ63107.1]; SMB554_31315 [ASJ63460.1]
CE9 (1): SMB554_01050 [ASJ57893.1]
CBM50 (1): SMB554_05770 [ASJ58731.1]

This is Sinorhizobium meliloti B554.